Fatty acid elongation in Lentilactobacillus kefiri
Subsystem of Lactobacillus kefiri strain KR (Tjmoutinho/Lactobacillus), a genome-scale metabolic model of Lentilactobacillus kefiri. It holds 13 reactions and 3 genes.
The model file names no subsystems; reactions are grouped by the subsystem or pathway that their identifiers have in BiGG, VMH, KEGG or MetaCyc, so a group may be only a fragment of its pathway.

reaction | equation | compartment | EC | gene rule | PMID
rxn03239_c: (S)-3-Hydroxyhexadecanoyl-CoA:NAD+ oxidoreductase | NAD + (S)-3-Hydroxyhexadecanoyl-CoA ⇌ NADH + H+ + 3-Oxopalmitoyl-CoA | cytosol | 1.1.1.211, 1.1.1.35 | (33962_._3_._peg_._2065 or 33962_._3_._peg_._2386) or (33962_._3_._peg_._2065 or 33962_._3_._peg_._2386) | -
rxn02804_c: myristoyl-CoA:acetylCoA C-myristoyltransferase | Acetyl-CoA + Myristoyl-CoA ⇌ CoA + 3-Oxopalmitoyl-CoA | cytosol | 2.3.1.155, 2.3.1.16 | 33962_._3_._peg_._216 | -
rxn03248_c: Hexanoyl-CoA:acetyl-CoA C-acyltransferase | Acetyl-CoA + Hexanoyl-CoA ⇌ CoA + 3-Oxooctanoyl-CoA | cytosol | 2.3.1.16 | 33962_._3_._peg_._216 | -
rxn03246_c: (S)-Hydroxyoctanoyl-CoA:NAD+ oxidoreductase | NAD + (S)-Hydroxyoctanoyl-CoA ⇌ NADH + H+ + 3-Oxooctanoyl-CoA | cytosol | 1.1.1.211, 1.1.1.35 | (33962_._3_._peg_._2065 or 33962_._3_._peg_._2386) or (33962_._3_._peg_._2065 or 33962_._3_._peg_._2386) | -
rxn06777_c: (S)-3-Hydroxytetradecanoyl-CoA:NAD+ oxidoreductase | NAD + (S)-3-Hydroxytetradecanoyl-CoA ⇌ NADH + H+ + 3-Oxotetradecanoyl-CoA | cytosol | 1.1.1.211, 1.1.1.35 | (33962_._3_._peg_._2065 or 33962_._3_._peg_._2386) or (33962_._3_._peg_._2065 or 33962_._3_._peg_._2386) | -
rxn06510_c: Lauroyl-CoA:acetyl-CoA C-acyltransferase | Acetyl-CoA + Lauroyl-CoA ⇌ CoA + 3-Oxotetradecanoyl-CoA | cytosol | 2.3.1.16 | 33962_._3_._peg_._216 | -
rxn03244_c: (S)-Hydroxydecanoyl-CoA:NAD+ oxidoreductase | NAD + (S)-Hydroxydecanoyl-CoA ⇌ NADH + H+ + 3-Oxodecanoyl-CoA | cytosol | 1.1.1.211, 1.1.1.35 | (33962_._3_._peg_._2065 or 33962_._3_._peg_._2386) or (33962_._3_._peg_._2065 or 33962_._3_._peg_._2386) | -
rxn02680_c: Octanoyl-CoA:acetyl-CoA C-acyltransferase | Acetyl-CoA + Octanoyl-CoA ⇌ CoA + 3-Oxodecanoyl-CoA | cytosol | 2.3.1.16 | 33962_._3_._peg_._216 | -
rxn03243_c: Decanoyl-CoA:acetyl-CoA C-acyltransferase | Acetyl-CoA + Decanoyl-CoA ⇌ CoA + 3-Oxododecanoyl-CoA | cytosol | 2.3.1.16 | 33962_._3_._peg_._216 | -
rxn03242_c: (S)-3-Hydroxydodecanoyl-CoA:NAD+ oxidoreductase | NAD + (S)-3-Hydroxydodecanoyl-CoA ⇌ NADH + H+ + 3-Oxododecanoyl-CoA | cytosol | 1.1.1.211, 1.1.1.35 | (33962_._3_._peg_._2065 or 33962_._3_._peg_._2386) or (33962_._3_._peg_._2065 or 33962_._3_._peg_._2386) | -
rxn06037_c: (3S)-3-Hydroxyacyl-CoA:NAD+ oxidoreductase | NAD + (S)-3-Hydroxyacyl-CoA ⇌ NADH + H+ + 3-Oxoacyl-CoA | cytosol | 1.1.1.-, 1.1.1.211, 1.1.1.35 | 33962_._3_._peg_._2065 or 33962_._3_._peg_._2386 | -
rxn03249_c: (S)-Hydroxyhexanoyl-CoA:NAD+ oxidoreductase | NAD + (S)-Hydroxyhexanoyl-CoA ⇌ NADH + H+ + 3-Oxohexanoyl-CoA | cytosol | 1.1.1.211, 1.1.1.35 | (33962_._3_._peg_._2065 or 33962_._3_._peg_._2386) or (33962_._3_._peg_._2065 or 33962_._3_._peg_._2386) | -
rxn00874_c: butanoyl-CoA:acetyl-CoA C-butanoyltransferase | Acetyl-CoA + Butyryl-CoA ⇌ CoA + 3-Oxohexanoyl-CoA | cytosol | 2.3.1.16, 2.3.1.9 | 33962_._3_._peg_._216 or 33962_._3_._peg_._216 | -